Cellular respiration > oxidative phosphorylation > alternative NAD(P)H dehydrogenase activities
Populus trichocarpa, MapMan bin assignment (PLAZA 5.0)

Identifier: 2.4.2
Parent bin: Cellular respiration > oxidative phosphorylation
Child terms with annotated genes: Cellular respiration > oxidative phosphorylation > alternative NAD(P)H dehydrogenase activities > type-II NAD(P)H dehydrogenase activities (9); Cellular respiration > oxidative phosphorylation > alternative NAD(P)H dehydrogenase activities > alternative oxidase (AOx) (4); Cellular respiration > oxidative phosphorylation > alternative NAD(P)H dehydrogenase activities > mitochondrial uncoupling protein (PUMP) (3)

Cellular respiration > oxidative phosphorylation > alternative NAD(P)H dehydrogenase activities > type-II NAD(P)H dehydrogenase activities (9):
- LOC18097462 (internal alternative NAD(P)H-ubiquinone oxidoreductase A1, mitochondrial)
- LOC18102975 (internal alternative NAD(P)H-ubiquinone oxidoreductase A1, mitochondrial)
- LOC7481472 (internal alternative NAD(P)H-ubiquinone oxidoreductase A2, mitochondrial)
- LOC7485597 (external alternative NAD(P)H-ubiquinone oxidoreductase B2, mitochondrial)
- LOC7490188 (alternative NAD(P)H-ubiquinone oxidoreductase C1, chloroplastic/mitochondrial)
- LOC7490782 (external alternative NAD(P)H-ubiquinone oxidoreductase B2, mitochondrial)
- LOC7497402 (external alternative NAD(P)H-ubiquinone oxidoreductase B1, mitochondrial)
- LOC7497403 (external alternative NAD(P)H-ubiquinone oxidoreductase B4, mitochondrial)
- LOC7497404 (external alternative NAD(P)H-ubiquinone oxidoreductase B4, mitochondrial)

Cellular respiration > oxidative phosphorylation > alternative NAD(P)H dehydrogenase activities > alternative oxidase (AOx) (4):
- LOC7465478 (ubiquinol oxidase 2, mitochondrial)
- LOC7453837 (ubiquinol oxidase 2, mitochondrial)
- LOC7489823 (ubiquinol oxidase 2, mitochondrial)
- LOC7493180 (ubiquinol oxidase 2, mitochondrial)

Cellular respiration > oxidative phosphorylation > alternative NAD(P)H dehydrogenase activities > mitochondrial uncoupling protein (PUMP) (3):
LOC7468013 LOC7487446 LOC7487292
